Siroheme biosynthesis in Aurantiacibacter atlanticus

Class: Porphyrin-containing compound metabolism. Proteins placed by automatic annotation (unreviewed entries).

Sub-pathway: sirohydrochlorin from precorrin-2
Step 1 of 1: precorrin-2 dehydrogenase (EC 1.3.1.76). Genes: CP97_06535 (A0A0H4VBG2)
  precorrin-2 + NAD(+) = sirohydrochlorin + NADH + 2 H(+) [RHEA:15613]

Not placed at a step:
Other members. Genes: CP97_13955 (A0A0H4VDY0), CP97_11990 (A0A0H4VI52)
